# Slc36a1
Organism: Rattus norvegicus (translated from human by orthology)
Modification: phosphorylation
Evidence: text mining, prediction, high-throughput screens or automatic expansion of pathway diagrams; not curated as such by hand; the effect may be indirect
Protein name: Proton-coupled amino acid transporter 1

Proteins and sites reported downstream:
- Mtor: Ser2448 [Sparser]